# Histidine metabolism - Dermacoccus abyssi
KEGG pathway day00340
Organism: Dermacoccus abyssi (Prokaryotes > Bacteria > Actinomycetota > Dermacoccus)
Derived from the reference map by orthology, which does not show that the pathway is active here.
Class: Metabolism > Amino acid metabolism

[Histidine biosynthesis, PRPP => histidine (module M00026, complete in this genome)]
(1) 5-Phospho-alpha-D-ribose 1-diphosphate <=> 1-(5-Phospho-D-ribosyl)-ATP. 1-(5-Phospho-D-ribosyl)-ATP + Diphosphate <=> ATP + 5-Phospho-alpha-D-ribose 1-diphosphate (R01071, EC 2.4.2.17). Catalysed by ATP phosphoribosyltransferase: FV141_07445.
(2) 1-(5-Phospho-D-ribosyl)-ATP => Phosphoribosyl-AMP. 1-(5-Phospho-D-ribosyl)-ATP + H2O <=> Phosphoribosyl-AMP + Diphosphate (R04035, EC 3.6.1.31). Catalysed by phosphoribosyl-ATP pyrophosphohydrolase: FV141_07450.
(3) Phosphoribosyl-AMP => 5-(5-Phospho-D-ribosylaminoformimino)-1-(5-phosphoribosyl)-imidazole-4-carboxamide. Phosphoribosyl-AMP + H2O <=> 5-(5-Phospho-D-ribosylaminoformimino)-1-(5-phosphoribosyl)-imidazole-4-carboxamide (R04037, EC 3.5.4.19). Catalysed by phosphoribosyl-AMP cyclohydrolase: hisI (FV141_07390).
(4) 5-(5-Phospho-D-ribosylaminoformimino)-1-(5-phosphoribosyl)-imidazole-4-carboxamide <=> N-(5'-Phospho-D-1'-ribulosylformimino)-5-amino-1-(5''-phospho-D-ribosyl)-4-imidazolecarboxamide (R04640, EC 5.3.1.16). Catalysed by phosphoribosyl isomerase A: priA (FV141_07925).
(5) N-(5'-Phospho-D-1'-ribulosylformimino)-5-amino-1-(5''-phospho-D-ribosyl)-4-imidazolecarboxamide => D-erythro-1-(Imidazol-4-yl)glycerol 3-phosphate. N-(5'-Phospho-D-1'-ribulosylformimino)-5-amino-1-(5''-phospho-D-ribosyl)-4-imidazolecarboxamide + L-Glutamine <=> D-erythro-1-(Imidazol-4-yl)glycerol 3-phosphate + 1-(5'-Phosphoribosyl)-5-amino-4-imidazolecarboxamide + L-Glutamate (R04558, EC 4.3.2.10). Catalysed by imidazole glycerol-phosphate synthase subunit HisF: hisF (FV141_07430); imidazole glycerol-phosphate synthase subunit HisH: hisH (FV141_07930).
(6) D-erythro-1-(Imidazol-4-yl)glycerol 3-phosphate => 3-(Imidazol-4-yl)-2-oxopropyl phosphate. D-erythro-1-(Imidazol-4-yl)glycerol 3-phosphate <=> 3-(Imidazol-4-yl)-2-oxopropyl phosphate + H2O (R03457, EC 4.2.1.19). Catalysed by imidazoleglycerol-phosphate dehydratase: hisB (FV141_07940).
(7) 3-(Imidazol-4-yl)-2-oxopropyl phosphate <=> L-Histidinol phosphate. L-Histidinol phosphate + 2-Oxoglutarate <=> 3-(Imidazol-4-yl)-2-oxopropyl phosphate + L-Glutamate (R03243, EC 2.6.1.9). Catalysed by histidinol-phosphate aminotransferase: FV141_07945, hisC (FV141_01430).
(8) L-Histidinol phosphate => L-Histidinol. L-Histidinol phosphate + H2O <=> L-Histidinol + Orthophosphate (R03013, EC 3.1.3.15). Catalysed by histidinol-phosphatase: hisN (FV141_04010).
(9) L-Histidinol => L-Histidinal. L-Histidinol + NAD+ <=> L-Histidinal + NADH + H+ (R03012, EC 1.1.1.23). Catalysed by histidinol dehydrogenase: hisD (FV141_07950).
(10) L-Histidinal => L-Histidine. L-Histidinal + H2O + NAD+ <=> L-Histidine + NADH + H+ (R01163, EC 1.1.1.23). Catalysed by histidinol dehydrogenase: hisD.

[Modules complete in this genome]
  Histidine biosynthesis, PRPP => histidine (M00026)
